Galactose metabolism in Ictalurus punctatus

Class: Carbohydrate metabolism. Proteins placed by automatic annotation (unreviewed entries).

Member: aldose 1-epimerase (EC 5.1.3.3). Genes: GALM (E3TGI9)
  alpha-D-glucose = beta-D-glucose [RHEA:10264]
  alpha-D-galactose = beta-D-galactose [RHEA:28675]
Member: UDP-glucose--hexose-1-phosphate uridylyltransferase (EC 2.7.7.12). Genes: GALT (W5UH17), galt (A0A2D0SRL0)
  alpha-D-galactose 1-phosphate + UDP-alpha-D-glucose = alpha-D-glucose 1-phosphate + UDP-alpha-D-galactose [RHEA:13989]
Member: UDP-glucose 4-epimerase (EC 5.1.3.2); UDP-N-acetylglucosamine 4-epimerase (EC 5.1.3.7). Genes: GALE (E3TFK6), gale (A0A2D0RJR8)
  UDP-alpha-D-glucose = UDP-alpha-D-galactose [RHEA:22168]
  UDP-N-acetyl-alpha-D-glucosamine = UDP-N-acetyl-alpha-D-galactosamine [RHEA:20517]
Other members. Genes: gale (A0A2D0PHP7), galm (A0A2D0PHT9)
